Betaine biosynthesis via choline pathway in Amycolatopsis camponoti

Class: Amine and polyamine biosynthesis. Proteins placed by automatic annotation (unreviewed entries).

Sub-pathway: betaine aldehyde from choline (cytochrome c reductase route)
Step 1 of 1: choline dehydrogenase (EC 1.1.99.1). Genes: AA23TX_01117 (A0A6I8LKJ5)
  choline + A = betaine aldehyde + AH2 [RHEA:17433]
